NAD(+) biosynthesis in Alteribacillus bidgolensis

Class: Cofactor biosynthesis. Proteins placed by automatic annotation (unreviewed entries).

Sub-pathway: iminoaspartate from L-aspartate (dehydrogenase route)
Step 1 of 1: aspartate dehydrogenase (EC 1.4.1.21). Genes: nadX (SAMN05216352_10344, A0A1G8FQK7)
  L-aspartate + NADP(+) + H2O = oxaloacetate + NH4(+) + NADPH + H(+) [RHEA:11784]
  L-aspartate + NAD(+) + H2O = oxaloacetate + NH4(+) + NADH + H(+) [RHEA:11788]

Sub-pathway: iminoaspartate from L-aspartate (oxidase route)
Step 1 of 1: L-aspartate oxidase (EC 1.4.3.16). Genes: SAMN05216352_10413 (A0A1G8GXM3)
  L-aspartate + O2 = iminosuccinate + H2O2 [RHEA:25876]

Sub-pathway: nicotinate D-ribonucleotide from nicotinate
Step 1 of 1: nicotinate phosphoribosyltransferase (EC 6.3.4.21); nicotinate-nucleotide diphosphorylase (carboxylating) (EC 2.4.2.19). Genes: SAMN05216352_102359 (A0A1G8ESD7)
  5-phospho-alpha-D-ribose 1-diphosphate + nicotinate + ATP + H2O = nicotinate beta-D-ribonucleotide + ADP + phosphate + diphosphate [RHEA:36163]
  nicotinate beta-D-ribonucleotide + CO2 + diphosphate = quinolinate + 5-phospho-alpha-D-ribose 1-diphosphate + 2 H(+) [RHEA:12733]

Sub-pathway: quinolinate from L-kynurenine
Step 2 of 3: kynureninase (EC 3.7.1.3). Genes: kynU (SAMN05216352_11413, A0A1G8PAJ7)
  L-kynurenine + H2O = anthranilate + L-alanine + H(+) [RHEA:16813]
  3-hydroxy-L-kynurenine + H2O = 3-hydroxyanthranilate + L-alanine + H(+) [RHEA:25143]
Step 3 of 3: 3-hydroxyanthranilate 3,4-dioxygenase (EC 1.13.11.6). Genes: nbaC (SAMN05216352_10829, A0A1G8KV64)
  3-hydroxyanthranilate + O2 = (2Z,4Z)-2-amino-3-carboxymuconate 6-semialdehyde [RHEA:17953]

Sub-pathway: quinolinate from iminoaspartate
Step 1 of 1: quinolinate synthase (EC 2.5.1.72). Genes: nadA (SAMN05216352_10415, A0A1G8GXT6)
  iminosuccinate + dihydroxyacetone phosphate = quinolinate + phosphate + 2 H2O + H(+) [RHEA:25888]

Sub-pathway: nicotinate D-ribonucleotide from quinolinate
Step 1 of 1: nicotinate-nucleotide diphosphorylase (carboxylating) (EC 2.4.2.19). Genes: SAMN05216352_10414 (A0A1G8GY27)
  nicotinate beta-D-ribonucleotide + CO2 + diphosphate = quinolinate + 5-phospho-alpha-D-ribose 1-diphosphate + 2 H(+) [RHEA:12733]

Sub-pathway: deamido-NAD(+) from nicotinate D-ribonucleotide
Step 1 of 1: nicotinate-nucleotide adenylyltransferase (EC 2.7.7.18). Genes: nadD (SAMN05216352_11326, A0A1G8NXD8)
  nicotinate beta-D-ribonucleotide + ATP + H(+) = deamido-NAD(+) + diphosphate [RHEA:22860]

Sub-pathway: NAD(+) from deamido-NAD(+) (ammonia route)
Step 1 of 1: NAD(+) synthase (EC 6.3.1.5). Genes: nadE (SAMN05216352_101546, A0A1G8D420)
  deamido-NAD(+) + NH4(+) + ATP = AMP + diphosphate + NAD(+) + H(+) [RHEA:21188]

Not placed at a step:
Other members. Genes: SAMN05216352_106164 (A0A1G8JEP1)
